Kank4
Organism: Rattus norvegicus (translated from human by orthology)
Evidence: text mining, prediction, high-throughput screens or automatic expansion of pathway diagrams; not curated as such by hand
Identifier: A0A8I6A9C5

Text-mined or predicted regulation:
- Prdm14 regulates transcription of Kank4 [PAZAR, DoRothEA confidence D; PMID 20953172]
- Transcription factors without a cited paper, each regulates transcription of Kank4: A0A8I5ZMQ8, Egr1, Ets1, Fos, Foxa1, Gata3, Hnf4a, Mitf, Tfap2c [PAZAR, DoRothEA confidence D]; A6IUK8, Nr4a1 [ReMap, DoRothEA confidence D]